phosphopantothenate biosynthesis II in Roseitalea porphyridii
Subsystem of Roseitalea-porphyridii (paromita98/RECONSTRUCTION-OF-GENOME-SCALE-METABOLIC-MODEL), a genome-scale metabolic model of Roseitalea porphyridii. It holds 3 reactions and 1 gene.

1. ATP:pantothenate 4'-phosphotransferase, EC 2.7.1.33
   ATP + Pantetheine => H+ + ADP + Phosphopantetheine  (cytosol)
   Genes: NZ_CP036532_1_188269_189195

2. ATP:pantothenate 4'-phosphotransferase, EC 2.7.1.33
   ATP + N-Pantothenoylcysteine => H+ + ADP + (R)-4'-Phosphopantothenoyl-L-cysteine  (cytosol)
   Genes: NZ_CP036532_1_188269_189195

3. ATP:pantothenate 4'-phosphotransferase, EC 2.7.1.33
   ATP + PAN => H+ + ADP + 4-phosphopantothenate  (cytosol)
   Genes: NZ_CP036532_1_188269_189195